Folate biosynthesis in Pelagovum pacificum SM1903

Genome GCF_016134045.1 (Alphaproteobacteria); 7 of 9 orthologous groups present.

- FolE2, GTP cyclohydrolase II (COG1469; EC 3.5.4.16): I8N54_RS03815 (WP_140193840.1, 368 aa)
- PhoA, Alkaline phosphatase (COG1785; EC 3.1.3.1): I8N54_RS00045 (WP_140194633.1, 498 aa)
- FolB, Dihydroneopterin aldolase (COG1539; EC 4.1.2.25): I8N54_RS03855 (WP_140193832.1, 290 aa)
- FolK, 7,8-dihydro-6-hydroxymethylpterin-pyrophosphokinase (COG0801; EC 2.7.6.3): I8N54_RS01435 (WP_140194288.1, 192 aa)
- FolP, Dihydropteroate synthase (COG0294; EC 2.5.1.15): I8N54_RS03860 (WP_140193831.1, 325 aa)
- FolC, Folylpolyglutamate synthase/Dihydrofolate synthase (COG0285; EC 6.3.2.12;EC 6.3.2.17): I8N54_RS17920 (WP_140195372.1, 425 aa)
- FolA, Dihydrofolate reductase (COG0262; EC 1.5.1.3): I8N54_RS03895 (WP_140193825.1, 176 aa)
Not found in this genome: FolE (COG0302), NIF3 (COG0327)
